Prephenate biosynthesis in Flintibacter hominis

Class: Metabolic intermediate biosynthesis. Proteins placed by automatic annotation (unreviewed entries).

Sub-pathway: prephenate from chorismate
Step 1 of 1: chorismate mutase (EC 5.4.99.5); prephenate dehydratase (EC 4.2.1.51). Genes: H8S11_06420 (A0A8J6J9L7)
  chorismate = prephenate [RHEA:13897]
  prephenate + H(+) = 3-phenylpyruvate + CO2 + H2O [RHEA:21648]
